Acetyl-CoA biosynthesis in Gimesia aquarii

Class: Metabolic intermediate biosynthesis. Proteins placed by automatic annotation (unreviewed entries).

Sub-pathway: acetyl-CoA from acetate
Step 1 of 2: acetate kinase (EC 2.7.2.1). Genes: ackA_1 (V202x_14530, A0A517WS68), ackA_2 (V202x_37940, A0A517WYR1)
  acetate + ATP = acetyl phosphate + ADP [RHEA:11352]
